Target: Pals2
Organism: Mus musculus (translated from human by orthology)
Identifier: Q9JLB0
Protein name: Protein PALS2

Regulation collected from pathway and interaction resources:
1. Myc (Myc proto-oncogene protein) activates Pals2 [SPIKE; PMID 17093053]
2. E2f4 (Transcription factor E2F4) regulates transcription of Pals2 [HTRIdb; PMID 17531812]
3. Binding partners, no direction known: Aatf [HPRD, SPIKE; PMID 15231747]; Arhgap18 [HPRD, SPIKE; PMID 15231747]; Dnm2 [HPRD, SPIKE; PMID 15231747]; Dynlrb1 [HPRD, SPIKE; PMID 15231747]; Eif3g [HPRD, SPIKE; PMID 15231747]; Exosc10 [HPRD, SPIKE; PMID 15231747]; Knstrn [HPRD, SPIKE; PMID 15231747]; Lin7a [BioGRID, HINT, HPRD, HuRI, IntAct; PMID 11311936, 10753959, 24366813, 32296183]; Lin7b [HINT, HuRI, IntAct; PMID 33961781, 32296183]; Lin7c [HINT, HuRI, IntAct; PMID 33961781, 32296183]; Mtrex [HINT, HPRD, SPIKE; PMID 11719186, 15231747]; Smarca4 [HPRD, SPIKE; PMID 15231747]; Snx9 [HPRD, SPIKE; PMID 15231747]; Thop1 [HPRD, SPIKE; PMID 15231747]